Vesicle trafficking > post-Golgi trafficking > clathrin coated vesicle (CCV) machinery > clathrin triskelion structure > light chain
Solanum lycopersicum, MapMan bin assignment (PLAZA 5.0)

Identifier: 22.3.1.1.2
Parent bin: Vesicle trafficking > post-Golgi trafficking > clathrin coated vesicle (CCV) machinery > clathrin triskelion structure

Genes assigned to this bin (3):
- LOC101263919 (clathrin light chain 1)
- LOC101250146 (clathrin light chain 2)
- Solyc03g006510.4
